# Novobiocin biosynthesis - Leuconostoc koreense
KEGG pathway lkn00401
Organism: Leuconostoc koreense (Prokaryotes > Bacteria > Bacilli > Leuconostoc)
Genes are placed on KEGG's reference pathway by orthology. The organism may not use every step.
Only part of this genome's gene assignments is listed here.
Class: Metabolism > Biosynthesis of other secondary metabolites

Reactions:
* L-Tyrosine <=> 3-(4-Hydroxyphenyl)pyruvate. L-Tyrosine + 2-Oxoglutarate <=> 3-(4-Hydroxyphenyl)pyruvate + L-Glutamate (R00734, EC 2.6.1.9). Catalysed by histidinol-phosphate aminotransferase: hisC (FGL74_02540).
